Bifidobacterium porcinum JCM7042
================================

Carbohydrate-active enzymes of this genome, by CAZy family (locus or protein name [GenBank protein]).
Taxonomy ID: 212365
Lineage: cellular organisms; Bacteria; Bacillati; Actinomycetota; Actinomycetes; Bifidobacteriales; Bifidobacteriaceae; Bifidobacterium
Glycoside Hydrolases (GH) in 29 proteins; GlycosylTransferases (GT) in 24 proteins; Carbohydrate Esterases (CE) in 2 proteins; Carbohydrate-Binding Modules (CBM) in 9 proteins

GH2
  BP7042_00750 (LacZ) [BFG53419.1]
GH3
  BP7042_03760 (Bglx2) [BFG53720.1]
GH5
  BP7042_00620 (BglC) [BFG53406.1]
GH13
  BP7042_01130 (TreA) [BFG53457.1]
  BP7042_07980 [BFG54142.1]
  BP7042_15370 [BFG54881.1]
  BP7042_15160 (Agl4) [BFG54860.1]
  BP7042_00980 (SpL) [BFG53442.1]
  BP7042_12400 (MdxD) [BFG54584.1]
  BP7042_13710 [BFG54715.1]
  BP7042_14210 (DexA) [BFG54765.1]
  BP7042_15350 (DexB) [BFG54879.1]
GH13+CBM25+CBM41+CBM41+CBM48+GH13
  BP7042_07970 (PulA) [BFG54141.1]
GH13+CBM26+CBM26
  BP7042_02840 [BFG53628.1]
GH25
  BP7042_02950 [BFG53639.1]
GH31
  BP7042_14510 (Agl1) [BFG54795.1]
GH32
  BP7042_11870 [BFG54531.1]
  BP7042_04250 (SacA) [BFG53769.1]
GH36
  BP7042_15360 (Gala2) [BFG54880.1]
  BP7042_15480 (GalA) [BFG54892.1]
GH42
  BP7042_11510 (LacA) [BFG54495.1]
GH51
  BP7042_11210 (Abfa1) [BFG54465.1]
GH77
  BP7042_15210 (Malq_2) [BFG54865.1]
  BP7042_13220 (Malq_1) [BFG54666.1]
GHnc
  BP7042_03150 [BFG53659.1]
GT2
  BP7042_03070 [BFG53651.1]
  BP7042_12340 (EpsE) [BFG54578.1]
  BP7042_01600 (Wcaa1) [BFG53504.1]
  BP7042_03010 (Wcaa3) [BFG53645.1]
  BP7042_03370 (YcbB) [BFG53681.1]
  BP7042_10120 (YwdF) [BFG54356.1]
  BP7042_03090 (RfbF) [BFG53653.1]
  BP7042_12320 (YdaM) [BFG54576.1]
  BP7042_00630 [BFG53407.1]
GT2+GT111+GT8
  BP7042_03030 [BFG53647.1]
GT2+GT2
  BP7042_03060 [BFG53650.1]
GT4
  BP7042_05730 (PimA) [BFG53917.1]
  BP7042_08820 [BFG54226.1]
  BP7042_10920 (BshA) [BFG54436.1]
GT28
  BP7042_04790 (MurG) [BFG53823.1]
GT35
  BP7042_00410 (GlgP) [BFG53385.1]
GT39
  BP7042_15040 [BFG54848.1]
GT51
  BP7042_03280 (Pbp_2) [BFG53672.1]
  BP7042_14730 (Pbp2) [BFG54817.1]
GT119
  BP7042_00290 (RodA) [BFG53373.1]
  BP7042_04780 (FtsW) [BFG53822.1]
GTnc
  BP7042_07150 [BFG54059.1]
CE4
  BP7042_01950 [BFG53539.1]
  BP7042_00810 (NodB) [BFG53425.1]
CBM48+GH13
  BP7042_07230 (GlgB) [BFG54067.1]
  BP7042_15200 (AmyX) [BFG54864.1]
  BP7042_07420 (GlgX) [BFG54086.1]
  BP7042_13190 (Glgx2) [BFG54663.1]
CBM50
  BP7042_04660 [BFG53810.1]